Organism: Citrus clementina
Source: MapMan bin assignment (PLAZA 5.0)

Genes assigned to this bin (1):
- LOC18053680 (cyclin-dependent kinase D-3)

MapMan bin: RNA biosynthesis > RNA polymerase II-dependent transcription > transcription initiation > TFIIh basal transcription factor complex > CAK kinase module > cyclin-dependent kinase component
Identifier: 15.3.3.5.2.2
Parent bin: RNA biosynthesis > RNA polymerase II-dependent transcription > transcription initiation > TFIIh basal transcription factor complex > CAK kinase module
